Secondary metabolism > terpenoids > methylerythritol phosphate (MEP) pathway > 4-hydroxy-3-methylbut-2-enyl diphosphate synthase
Olea europaea, MapMan bin assignment (PLAZA 5.0)

Identifier: 9.1.2.7
Parent bin: Secondary metabolism > terpenoids > methylerythritol phosphate (MEP) pathway

Genes assigned to this bin (2):
- Oeu002865.1
- Oeu059093.1
